Styrene degradation - Kosakonia radicincitans
KEGG pathway krd00643
Organism: Kosakonia radicincitans (Prokaryotes > Bacteria > Enterobacteria > Kosakonia)
Genes are placed on KEGG's reference pathway by orthology. The organism may not use every step.
Class: Metabolism > Xenobiotics biodegradation and metabolism

Reactions
- Acrylonitrile => Acrylamide. Acrylamide <=> Acrylonitrile + H2O (R05379, EC 4.2.1.84). Catalysed by nitrile hydratase subunit alpha: A3780_03620; nitrile hydratase subunit beta: A3780_03625.
- Acrylamide => Acrylic acid. Acrylic acid + Ammonia <=> Acrylamide + H2O (R05551, EC 3.5.1.4). Catalysed by amidase: A3780_03615, A3780_10750, A3780_16595.
- Phenylacetonitrile => 2-Phenylacetamide. Phenylacetonitrile + H2O <=> 2-Phenylacetamide (R07854, EC 4.2.1.84). Catalysed by nitrile hydratase subunit alpha: A3780_03620; nitrile hydratase subunit beta: A3780_03625.
- 2-Phenylacetamide => Phenylacetic acid. 2-Phenylacetamide + H2O <=> Phenylacetic acid + Ammonia (R02540, EC 3.5.1.4). Catalysed by amidase: A3780_03615, A3780_10750, A3780_16595.
